Aminobenzoate degradation - Paracoccus sanguinis
KEGG pathway psan00627
Organism: Paracoccus sanguinis (Prokaryotes > Bacteria > Alphaproteobacteria > Paracoccus)
Projected from a reference pathway through KEGG orthologs, so not all of it need apply to this organism.
Class: Metabolism > Xenobiotics biodegradation and metabolism

## Reactions
Anthranilate => Anthraniloyl-CoA. ATP + Anthranilate + CoA <=> AMP + Diphosphate + Anthraniloyl-CoA (R00982, EC 6.2.1.32). Catalysed by 2-aminobenzoate-CoA ligase: HGN31_04500.
Anthraniloyl-CoA => 2-Amino-5-oxocyclohex-1-enecarbonyl-CoA. Anthraniloyl-CoA + Oxygen + 2 NADH + 2 H+ <=> 2-Amino-5-oxocyclohex-1-enecarbonyl-CoA + H2O + 2 NAD+ (R03998, EC 1.14.13.40). Catalysed by anthraniloyl-CoA monooxygenase: HGN31_04540.
Anthraniloyl-CoA => 2-Amino-5-oxocyclohex-1-enecarbonyl-CoA. Anthraniloyl-CoA + Oxygen + 2 NADPH + 2 H+ <=> 2-Amino-5-oxocyclohex-1-enecarbonyl-CoA + H2O + 2 NADP+ (R03999, EC 1.14.13.40). Catalysed by anthraniloyl-CoA monooxygenase: HGN31_04540.
